ARIH2
Organism: Homo sapiens
Evidence: text mining, prediction, high-throughput screens or automatic expansion of pathway diagrams; not curated as such by hand
Identifier: O95376
Protein name: E3 ubiquitin-protein ligase ARIH2

Text-mined or predicted regulation:
GFI1 (Zinc finger protein Gfi-1) induces transcription of ARIH2 [ExTRI; PMID 17646546]
HOXA10 (Homeobox protein Hox-A10) induces transcription of ARIH2 [ExTRI; PMID 21454682]
Transcription factors without a cited paper, each regulates transcription of ARIH2: CEBPA, FOXA1 [HOCOMOCO, JASPAR, PAZAR, DoRothEA confidence C]; CTCF, E2F1, E2F4 [PAZAR, DoRothEA confidence D]; FOS [JASPAR, PAZAR, DoRothEA confidence C]; GLYR1, HOXA9, NR2C2, STAT5B [ReMap, DoRothEA confidence D]